Organism: Micromonas commoda
Source: MapMan bin assignment (PLAZA 5.0)

Subgroup 1 (1):
MCO09G214

Subgroup 2 (1):
MCO03G338

Subgroup 3 (1):
MCO10G100

Subgroup 4 (1):
MCO16G163

Subgroup 5 (1):
MCO12G193

MapMan bin: RNA biosynthesis > transcriptional regulation > Homeobox  transcription factor superfamily
Identifier: 15.5.3
Parent bin: RNA biosynthesis > transcriptional regulation
Child terms with annotated genes: RNA biosynthesis > transcriptional regulation > Homeobox  transcription factor superfamily > transcription factor (PINTOX) (1); RNA biosynthesis > transcriptional regulation > Homeobox  transcription factor superfamily > transcription factor (KNOX) (1); RNA biosynthesis > transcriptional regulation > Homeobox  transcription factor superfamily > transcription factor (BEL) (1); RNA biosynthesis > transcriptional regulation > Homeobox  transcription factor superfamily > transcription factor (WOX) (1); RNA biosynthesis > transcriptional regulation > Homeobox  transcription factor superfamily > transcription factor (PHD) (1)
